CDP-diacylglycerol biosynthesis in Planococcus versutus

Class: Phospholipid metabolism. Proteins placed by automatic annotation (unreviewed entries).

Sub-pathway: CDP-diacylglycerol from sn-glycerol 3-phosphate
Step 3 of 3: phosphatidate cytidylyltransferase (EC 2.7.7.41). Genes: I858_013370 (A0A1B1S444)
  a 1,2-diacyl-sn-glycero-3-phosphate + CTP + H(+) = a CDP-1,2-diacyl-sn-glycerol + diphosphate [RHEA:16229]
